Peptidoglycan recycling in Rheinheimera pacifica

Class: Cell wall biogenesis. Proteins placed by automatic annotation (unreviewed entries).

Member: anhydro-N-acetylmuramic acid kinase (EC 2.7.1.170). Genes: anmK (SAMN05660691_01789, A0A1H6LK04)
  1,6-anhydro-N-acetyl-beta-muramate + ATP + H2O = N-acetyl-D-muramate 6-phosphate + ADP + H(+) [RHEA:24952]
Member: N-acetylmuramic acid 6-phosphate etherase (EC 4.2.1.126). Genes: murQ (SAMN05660691_00093, A0A1H6J5J6)
  N-acetyl-D-muramate 6-phosphate + H2O = N-acetyl-D-glucosamine 6-phosphate + (R)-lactate [RHEA:26410]
Member: UDP-N-acetylmuramate L-alanyl-gamma-D-glutamyl-meso-2,6-diaminoheptanedioate ligase (EC 6.3.2.45). Genes: mpl (SAMN05660691_02253, A0A1H6M5G4)
  UDP-N-acetyl-alpha-D-muramate + L-alanyl-gamma-D-glutamyl-meso-2,6-diaminopimelate + ATP = UDP-N-acetyl-alpha-D-muramoyl-L-alanyl-gamma-D-glutamyl-meso-2,6-diaminopimelate + ADP + phosphate + H(+) [RHEA:29563]
